Regulon: LOC_Os07g42510 targets (part 5 of 5)
Species: Oryza sativa Japonica Group
Database: PlantRegMap

Genes with the motif in their promoter, continued:
LOC_Os04g15900, LOC_Os07g12280, LOC_Os01g17050, LOC_Os02g48964, LOC_Os11g37710, ChrUn.fgenesh.gene.66, LOC_Os12g19660, LOC_Os12g17850, LOC_Os04g28970, LOC_Os01g16440, LOC_Os11g25990, LOC_Os07g40030, LOC_Os05g27550, LOC_Os03g18000, LOC_Os02g57540, LOC_Os12g44190, LOC_Os10g37920, LOC_Os06g03676, LOC_Os06g50539, LOC_Os03g11670, LOC_Os08g23590, LOC_Os08g06330, LOC_Os10g42860, LOC_Os03g22440, LOC_Os02g45580,
LOC_Os04g01830, LOC_Os10g16440, LOC_Os07g20170, LOC_Os05g11980, LOC_Os12g15300, LOC_Os01g59080, LOC_Os04g42720, LOC_Os02g56990, LOC_Os03g46690, LOC_Os02g16080, LOC_Os07g12380, LOC_Os08g25280, LOC_Os01g56310, LOC_Os03g48610, LOC_Os07g13890, LOC_Os09g01410, LOC_Os02g01830, LOC_Os05g34530, LOC_Os04g18490, LOC_Os03g43460, LOC_Os06g05490, LOC_Os04g36640, LOC_Os10g28914, LOC_Os03g17770, LOC_Os03g32930,
LOC_Os10g30200, LOC_Os07g33570, LOC_Os01g49010, LOC_Os09g17270, LOC_Os02g38029, LOC_Os09g36230, LOC_Os11g27710, LOC_Os03g45519, LOC_Os12g34740, LOC_Os12g23790, LOC_Os02g05770, LOC_Os08g36050, LOC_Os08g16740, LOC_Os03g21020, LOC_Os03g55704, LOC_Os09g26800, LOC_Os03g21260, LOC_Os01g34230, LOC_Os03g51170, LOC_Os01g47950, LOC_Os05g50330, LOC_Os11g31650, LOC_Os06g08290, LOC_Os04g42820, LOC_Os03g39390,
LOC_Os03g48200, LOC_Os06g02580, LOC_Os02g56680, LOC_Os08g23440, LOC_Os06g13060, LOC_Os03g42334, LOC_Os12g12750, LOC_Os05g25075, LOC_Os06g37440, LOC_Os07g15190, LOC_Os08g43730, LOC_Os03g22570, LOC_Os08g32330, LOC_Os04g13770, LOC_Os07g19400, LOC_Os01g10090, LOC_Os01g48920, LOC_Os07g42550, LOC_Os09g26550, LOC_Os07g43960, LOC_Os04g13550, LOC_Os07g32830, LOC_Os07g47180, LOC_Os12g31580, LOC_Os07g35720,
LOC_Os01g48260, LOC_Os08g25960, LOC_Os03g22460, LOC_Os12g41634, LOC_Os08g29160, LOC_Os08g09650, LOC_Os08g19550, LOC_Os03g32090, LOC_Os02g15570, LOC_Os08g33650, LOC_Os01g71370, LOC_Os10g39950, LOC_Os01g18970, LOC_Os01g66180, LOC_Os01g59160, LOC_Os03g39310, LOC_Os07g11830, LOC_Os06g36870, LOC_Os02g39390, LOC_Os07g29810, LOC_Os10g37430, LOC_Os07g11710, LOC_Os08g02400, LOC_Os10g29880, LOC_Os05g04740,
LOC_Os01g14926, LOC_Os03g49650, LOC_Os09g29310, LOC_Os08g29320, LOC_Os07g38100, LOC_Os07g44570, LOC_Os07g32774, LOC_Os01g29409, LOC_Os12g42480, LOC_Os09g31380, LOC_Os01g05350, LOC_Os12g38820, LOC_Os08g15340, LOC_Os02g31000, LOC_Os05g16550, LOC_Os03g35710, LOC_Os03g48904, LOC_Os09g18440, LOC_Os06g35230, LOC_Os04g32260, LOC_Os03g29584, LOC_Os12g03270, LOC_Os07g05020, LOC_Os08g09680, LOC_Os04g28010,
LOC_Os04g05060, LOC_Os07g33070, LOC_Os01g58170, LOC_Os08g36700, LOC_Os01g72920, LOC_Os01g65970, LOC_Os06g06970, LOC_Os08g27100, LOC_Os01g70720, LOC_Os07g17640, LOC_Os12g39650, LOC_Os04g48230, LOC_Os05g48422, LOC_Os08g13880, LOC_Os01g14170, LOC_Os01g24190, LOC_Os08g13490, LOC_Os06g13190, LOC_Os10g40824, LOC_Os07g27120, LOC_Os04g27380, LOC_Os03g33010, LOC_Os05g02370, LOC_Os08g42340, LOC_Os04g23820,
LOC_Os11g33440, LOC_Os12g22030, LOC_Os02g35640, LOC_Os05g32330, LOC_Os08g42510, LOC_Os10g29420, LOC_Os01g19670, LOC_Os02g01740, LOC_Os02g45760, LOC_Os02g51580, LOC_Os04g54680, LOC_Os04g49990, LOC_Os08g06020, LOC_Os01g12220, LOC_Os09g01210, LOC_Os04g27800, LOC_Os11g07590, LOC_Os04g03230, LOC_Os12g42230, LOC_Os08g23160, LOC_Os05g39170, LOC_Os12g14090, LOC_Os10g22770, LOC_Os05g31840, LOC_Os09g37958,
LOC_Os01g37610, LOC_Os12g26650, LOC_Os06g39550, LOC_Os08g41980, LOC_Os11g41300, LOC_Os02g53380, LOC_Os06g42580, LOC_Os04g18090, LOC_Os10g24530, LOC_Os02g55570, LOC_Os03g53400, LOC_Os05g06460, LOC_Os07g33420, LOC_Os07g33330, LOC_Os06g12570, LOC_Os11g38040, LOC_Os08g08740, LOC_Os10g39310, LOC_Os07g27620, LOC_Os09g27880, LOC_Os09g29190, LOC_Os02g35250, LOC_Os01g49790, LOC_Os07g13930, LOC_Os06g48920,
LOC_Os07g35330, LOC_Os11g20500, LOC_Os10g39480, LOC_Os08g08100, LOC_Os06g03910, LOC_Os04g18930, LOC_Os07g13580, LOC_Os01g60870, LOC_Os01g28350, LOC_Os04g31270, LOC_Os01g02320, LOC_Os09g08370, LOC_Os03g15370, LOC_Os02g33750, LOC_Os06g32750, LOC_Os07g10160, LOC_Os06g43120, LOC_Os02g30960, LOC_Os01g40650, LOC_Os04g53600, LOC_Os08g14790, LOC_Os03g57830, LOC_Os01g26080, LOC_Os10g24600, LOC_Os03g24390,
LOC_Os06g43384, LOC_Os09g32810, LOC_Os04g21900, LOC_Os01g51430, LOC_Os12g32986, LOC_Os04g29990, LOC_Os03g04140, LOC_Os01g49670, LOC_Os08g40580, LOC_Os02g27769, LOC_Os01g11080, LOC_Os11g14590, LOC_Os05g05280, LOC_Os10g07280, LOC_Os07g25550, LOC_Os06g20130, LOC_Os01g63260, LOC_Os06g18860, LOC_Os07g02050, LOC_Os05g09050, LOC_Os01g56170, LOC_Os03g07310, LOC_Os08g10210, LOC_Os12g23150, LOC_Os06g10370,
LOC_Os10g11770, LOC_Os06g06720, LOC_Os11g44084, LOC_Os04g52340, LOC_Os02g30750, LOC_Os02g33490, LOC_Os01g66440, LOC_Os01g15290, LOC_Os11g43430, LOC_Os10g07460, LOC_Os11g30040, LOC_Os01g48070, LOC_Os09g20790, LOC_Os04g51130, LOC_Os04g58240, LOC_Os03g47100, LOC_Os11g07500, LOC_Os12g03670, LOC_Os11g29670, LOC_Os02g15060, LOC_Os05g14840, LOC_Os04g53214, LOC_Os12g15240, LOC_Os10g17830, LOC_Os06g02340,
LOC_Os09g19980, LOC_Os07g25370, LOC_Os07g33290, LOC_Os06g46650, LOC_Os03g46730, LOC_Os05g32560, LOC_Os06g07960, LOC_Os12g14150, LOC_Os01g67420, ChrSy.fgenesh.gene.80, LOC_Os01g42650, LOC_Os10g23300, LOC_Os09g25710, LOC_Os08g11900, LOC_Os07g14630, LOC_Os07g04540, LOC_Os09g03750, LOC_Os03g14560, LOC_Os11g09830, LOC_Os08g24090, LOC_Os05g51870, LOC_Os08g14180, LOC_Os08g31690, LOC_Os12g17280, LOC_Os12g09370,
LOC_Os06g39460, LOC_Os03g35420, LOC_Os05g48240, LOC_Os11g24540, LOC_Os01g55210, LOC_Os04g33620, LOC_Os02g03260, LOC_Os11g41090, LOC_Os07g37330, LOC_Os08g33740, LOC_Os01g66800, LOC_Os04g05050, LOC_Os02g35700, LOC_Os01g23130, LOC_Os11g09979, LOC_Os04g55310, LOC_Os02g53300, LOC_Os11g01010, LOC_Os08g03870, LOC_Os01g05050, LOC_Os11g12400, LOC_Os01g57450, LOC_Os07g11000, LOC_Os01g49150, LOC_Os02g26680,
LOC_Os05g28390, LOC_Os09g19780, LOC_Os07g05460, LOC_Os06g01820, LOC_Os07g03499, LOC_Os08g25660, LOC_Os10g28960, LOC_Os04g40475, LOC_Os09g25150, LOC_Os05g40880, LOC_Os02g02880, LOC_Os04g52230, LOC_Os10g24100, LOC_Os02g34260, LOC_Os06g39220, LOC_Os02g29500, LOC_Os12g42180, LOC_Os04g40330, LOC_Os06g29290, LOC_Os04g16900, LOC_Os07g02270, LOC_Os02g48660, LOC_Os09g29570, LOC_Os05g37010, LOC_Os02g28340,
LOC_Os07g13880, LOC_Os04g06670, LOC_Os02g03660, LOC_Os06g15180, LOC_Os08g32370, LOC_Os06g51470, LOC_Os04g19400, OsSPO11B, LOC_Os10g41770, LOC_Os09g02120, LOC_Os12g32060, LOC_Os06g32420, LOC_Os07g22950, LOC_Os01g53460, LOC_Os02g31020, LOC_Os01g07680, LOC_Os04g29240, LOC_Os02g09280, LOC_Os12g29610, LOC_Os07g26920, LOC_Os09g11530, LOC_Os04g40850, LOC_Os09g07040, LOC_Os05g18960, LOC_Os06g01520,
LOC_Os10g40790, LOC_Os08g37280, LOC_Os11g03840, LOC_Os06g48970, LOC_Os08g41730, LOC_Os01g27120, LOC_Os12g24240, LOC_Os04g46310, LOC_Os07g25140, LOC_Os04g25280, LOC_Os06g11600, LOC_Os04g52130, LOC_Os01g34810, LOC_Os07g02120, LOC_Os01g73680, LOC_Os05g16340, LOC_Os04g31010, LOC_Os04g09790, LOC_Os03g05750, LOC_Os02g18784, LOC_Os11g36650, LOC_Os02g56770, LOC_Os02g06700, LOC_Os12g40350, LOC_Os02g06990,
LOC_Os12g37730, LOC_Os04g01330, LOC_Os06g42720, LOC_Os02g47030, LOC_Os08g22130, LOC_Os07g12570, LOC_Os01g37220, LOC_Os01g15790, LOC_Os09g36060, LOC_Os07g23680, LOC_Os02g12290, LOC_Os11g04380, LOC_Os03g24230, LOC_Os01g50960, LOC_Os01g16640, LOC_Os04g15800, LOC_Os11g30180, LOC_Os09g17530, LOC_Os08g19820, LOC_Os10g06650, LOC_Os12g35364, LOC_Os12g42340, LOC_Os12g01680, LOC_Os02g14680, LOC_Os02g56540,
LOC_Os03g52080, LOC_Os05g25400, LOC_Os03g11390, LOC_Os10g11200, LOC_Os12g19260, LOC_Os08g06220, LOC_Os06g38500, LOC_Os04g33810, LOC_Os09g35570, LOC_Os10g25000, LOC_Os10g14800, LOC_Os03g44810, LOC_Os06g24690, LOC_Os03g52230, LOC_Os03g10450, LOC_Os12g34854, LOC_Os03g44510, LOC_Os03g33400, LOC_Os07g05270, LOC_Os09g06760, LOC_Os02g09860, LOC_Os03g11590, LOC_Os08g28450, LOC_Os10g35160, LOC_Os05g05960,
LOC_Os03g15930, LOC_Os07g03690, LOC_Os01g28160, LOC_Os06g48860, LOC_Os01g17990, LOC_Os11g38120, LOC_Os11g25140, LOC_Os08g02530, LOC_Os02g10940, LOC_Os02g26440, LOC_Os05g45320, LOC_Os09g23430, LOC_Os03g25869, LOC_Os12g19130, LOC_Os12g32020, LOC_Os01g12230, LOC_Os04g40720, LOC_Os02g28680, LOC_Os08g23500, LOC_Os07g46400, LOC_Os02g33050, LOC_Os09g10270, LOC_Os04g34350, LOC_Os09g01420, LOC_Os11g02320,
LOC_Os06g42730, LOC_Os02g51230, LOC_Os06g11930, LOC_Os10g01460, LOC_Os12g04210, LOC_Os07g22300, LOC_Os01g64290, LOC_Os03g62860, LOC_Os04g28990, LOC_Os01g42630, LOC_Os01g67530, LOC_Os02g02030, LOC_Os06g26180, LOC_Os12g06560, LOC_Os01g32710, LOC_Os04g41840, LOC_Os07g17320, LOC_Os06g33970, LOC_Os02g25300, LOC_Os06g43690, LOC_Os03g21990, LOC_Os09g01160, LOC_Os08g30095, LOC_Os03g05570, LOC_Os04g25950,
LOC_Os01g46700, LOC_Os05g47810, LOC_Os11g36580, LOC_Os02g14350, LOC_Os02g38920, LOC_Os01g21510, LOC_Os08g44650, LOC_Os01g16850, LOC_Os02g05110, LOC_Os01g56160, LOC_Os05g31610, LOC_Os05g31000, LOC_Os06g07800, LOC_Os05g37884, LOC_Os06g38430, LOC_Os02g29940, LOC_Os02g57500, LOC_Os08g38360, LOC_Os01g33050, LOC_Os03g44530, LOC_Os11g38640, LOC_Os07g01930, LOC_Os11g14280, LOC_Os01g05820, LOC_Os04g09350,
LOC_Os04g47830, LOC_Os08g29300, LOC_Os08g17350, LOC_Os04g06870, LOC_Os03g16460, LOC_Os01g73710, LOC_Os03g21170, GA20OX3, LOC_Os06g19590, LOC_Os10g06240, LOC_Os01g08020, LOC_Os07g18510, LOC_Os07g35650, LOC_Os04g31300, LOC_Os10g18880, LOC_Os07g20840, LOC_Os11g36420, LOC_Os06g25090, LOC_Os12g22050, LOC_Os01g28970, LOC_Os02g57150, LOC_Os10g14970, LOC_Os02g50520, LOC_Os12g32930, LOC_Os02g22490,
LOC_Os11g19130, LOC_Os01g29030, LOC_Os11g36980, LOC_Os01g56670, LOC_Os01g43790, LOC_Os08g15670, LOC_Os12g03601, LOC_Os04g31540, LOC_Os01g08590, LOC_Os06g03130, LOC_Os02g03250, LOC_Os10g25160, LOC_Os02g56565, LOC_Os02g06560, LOC_Os07g45550, LOC_Os03g60900, LOC_Os07g33120, LOC_Os05g17230, LOC_Os07g04550, LOC_Os11g20170, LOC_Os01g67134, LOC_Os03g50310, LOC_Os07g26974, LOC_Os05g15100, LOC_Os12g10500,
LOC_Os12g36960, LOC_Os06g24830, LOC_Os07g13520, LOC_Os03g32749, LOC_Os06g41870, LOC_Os03g18570, LOC_Os11g22200, LOC_Os05g46570, LOC_Os08g29900, LOC_Os06g19500, LOC_Os03g42720, LOC_Os02g21925, LOC_Os08g22950, LOC_Os12g32530, LOC_Os08g14250, LOC_Os03g12760, LOC_Os04g27480, LOC_Os02g20870, LOC_Os08g22018, LOC_Os07g11530, LOC_Os11g32050, LOC_Os12g21920, LOC_Os01g11600, LOC_Os08g07960, LOC_Os09g15880,
LOC_Os05g07850, LOC_Os02g07840, LOC_Os09g01580, LOC_Os04g19550, LOC_Os11g22360, LOC_Os02g07690, LOC_Os02g01660, LOC_Os03g36780, LOC_Os12g14720, LOC_Os02g29800, LOC_Os03g20730, LOC_Os05g26320, LOC_Os10g10960, LOC_Os04g43690, LOC_Os10g21550, LOC_Os01g18000, LOC_Os02g57050, LOC_Os02g16544, LOC_Os01g18560, LOC_Os03g25990, LOC_Os06g16110, LOC_Os09g29350, LOC_Os02g26850, LOC_Os12g22750, LOC_Os02g09400,
LOC_Os01g45000, LOC_Os01g38900, LOC_Os02g31990, LOC_Os06g35880, LOC_Os02g07740, LOC_Os07g47700, LOC_Os05g46100, LOC_Os05g37870, LOC_Os02g38589, LOC_Os08g09320, LOC_Os04g57920, LOC_Os09g32590, LOC_Os02g04924, LOC_Os09g20600, LOC_Os02g36300, LOC_Os07g26450, LOC_Os06g03410, LOC_Os12g31320, LOC_Os02g48530, LOC_Os08g40570, LOC_Os11g28900, LOC_Os08g16410, LOC_Os08g09370, LOC_Os05g12440, LOC_Os09g09030,
LOC_Os02g21460, LOC_Os03g43020, LOC_Os07g16660, LOC_Os07g08170, LOC_Os04g26700, LOC_Os06g05960, LOC_Os08g08270, LOC_Os09g13130, LOC_Os10g03530, LOC_Os08g16700, LOC_Os01g29600, LOC_Os11g32390, LOC_Os01g16520, LOC_Os04g50840, LOC_Os07g41620, LOC_Os05g05330, LOC_Os08g03630, LOC_Os02g36800, LOC_Os06g10910, LOC_Os12g17010, LOC_Os02g04070, LOC_Os11g17570, LOC_Os01g34090, LOC_Os06g45240, LOC_Os06g09380,
LOC_Os05g51850, LOC_Os02g41850, LOC_Os06g49520, LOC_Os10g10890, LOC_Os12g38360, LOC_Os06g17930, LOC_Os12g41956, LOC_Os05g03160, LOC_Os10g06800, LOC_Os04g06650, LOC_Os04g55280, LOC_Os04g05600, LOC_Os03g58764, LOC_Os05g18950, LOC_Os03g16320, LOC_Os04g10330, LOC_Os06g50300, LOC_Os04g33060, LOC_Os05g41940, LOC_Os07g16980, LOC_Os11g42410, LOC_Os04g43610, LOC_Os05g49680, LOC_Os11g29260, LOC_Os01g66480,
LOC_Os05g30340, LOC_Os02g52900, LOC_Os03g46740, LOC_Os09g23520, LOC_Os07g48190, LOC_Os01g08000, LOC_Os06g11740, LOC_Os04g11790, LOC_Os07g11430, LOC_Os01g07430, LOC_Os08g01770, LOC_Os08g35170, LOC_Os07g35790, LOC_Os09g36690, LOC_Os11g41530, LOC_Os10g34710, LOC_Os05g27960, LOC_Os02g34040, LOC_Os08g43530, LOC_Os11g44310, LOC_Os02g14590, LOC_Os07g37280, LOC_Os12g06300, LOC_Os04g55780, LOC_Os07g23830,
LOC_Os04g40380, LOC_Os01g45850, LOC_Os01g57310, LOC_Os01g59150, LOC_Os09g27040, LOC_Os06g19030, LOC_Os04g18510, LOC_Os12g07240, LOC_Os06g48534, LOC_Os10g04020, LOC_Os08g23690, LOC_Os09g39220, LOC_Os01g32140, LOC_Os08g06190, LOC_Os11g08330, LOC_Os05g13640, LOC_Os10g12160, LOC_Os04g05250, LOC_Os06g07450, LOC_Os01g06760, LOC_Os06g06600, LOC_Os05g38750, LOC_Os02g02590, LOC_Os11g07820, LOC_Os02g43830,
LOC_Os03g39300, LOC_Os09g26370, LOC_Os12g36020, LOC_Os11g32360, LOC_Os08g21869, LOC_Os06g44800, LOC_Os08g21450, LOC_Os09g32200, LOC_Os11g08290, LOC_Os03g08800, LOC_Os04g23990, LOC_Os12g28100, LOC_Os02g39180, LOC_Os05g50020, LOC_Os01g29750, LOC_Os07g33170, LOC_Os07g43740, LOC_Os12g15670, LOC_Os10g08490, LOC_Os07g30900, LOC_Os12g32650, LOC_Os03g51040, LOC_Os11g28980, LOC_Os07g35120, LOC_Os12g40115,
LOC_Os11g37980, LOC_Os02g32270, LOC_Os08g42240, LOC_Os03g51100, LOC_Os01g36220, LOC_Os06g47920, LOC_Os08g44610, LOC_Os02g27020, LOC_Os02g44124, LOC_Os07g15490, LOC_Os04g16230, LOC_Os12g05240, LOC_Os02g09780, LOC_Os09g36090, LOC_Os02g41540, LOC_Os07g45840, LOC_Os01g65850, LOC_Os02g43220, LOC_Os11g29750, LOC_Os01g60180, LOC_Os05g22880, LOC_Os04g48800, LOC_Os10g10920, LOC_Os07g37980, LOC_Os01g22540,
LOC_Os11g04830, LOC_Os06g42710, LOC_Os03g08320, LOC_Os07g12660, LOC_Os11g29380, LOC_Os10g26190, LOC_Os03g24430, LOC_Os08g20492, LOC_Os04g47960, LOC_Os07g46020, LOC_Os05g46120, LOC_Os07g46300, LOC_Os07g44560, LOC_Os01g11480, LOC_Os05g36130, LOC_Os12g20410, LOC_Os05g36030, LOC_Os01g16600, LOC_Os07g39730, LOC_Os09g32440, LOC_Os08g39500, LOC_Os05g41910, LOC_Os07g08050, LOC_Os09g27210, LOC_Os11g37130,
LOC_Os05g44720, LOC_Os05g17730, LOC_Os10g11400, LOC_Os01g40110, LOC_Os01g36530, LOC_Os10g32570, LOC_Os06g46120, LOC_Os10g17710, LOC_Os08g26310, LOC_Os11g37490, LOC_Os01g54910, LOC_Os02g55720, LOC_Os08g23030, LOC_Os12g32370, LOC_Os05g49650, LOC_Os03g23120, LOC_Os10g07538, LOC_Os06g24610, LOC_Os03g50600, LOC_Os11g20580, LOC_Os04g08340, LOC_Os01g26930, LOC_Os07g16400, LOC_Os02g21660, LOC_Os03g58380,
LOC_Os09g27570, LOC_Os06g41610, LOC_Os06g30470, LOC_Os09g04560, LOC_Os07g03130, LOC_Os03g52280, LOC_Os07g33180, LOC_Os09g01620, LOC_Os03g18420, LOC_Os06g02680, LOC_Os03g14520, LOC_Os08g13810, LOC_Os11g02250, LOC_Os03g06990, LOC_Os01g62300, LOC_Os07g25210, LOC_Os07g17950, LOC_Os03g49630, LOC_Os03g30680, LOC_Os06g44250, LOC_Os05g35700, LOC_Os04g55720, LOC_Os11g36300, LOC_Os07g01190, LOC_Os07g03200,
LOC_Os10g04750, LOC_Os12g12540, LOC_Os03g24400, LOC_Os10g04770, LOC_Os02g19150, LOC_Os03g36650, LOC_Os07g27570, LOC_Os05g06510, LOC_Os02g03860, LOC_Os09g25640, LOC_Os04g07350, LOC_Os01g61520, LOC_Os06g13910, LOC_Os08g22400, LOC_Os12g07010, LOC_Os05g07260, LOC_Os07g40090, LOC_Os03g28180, LOC_Os10g28380, LOC_Os02g50370, LOC_Os03g18330, LOC_Os02g18050, LOC_Os01g57790, LOC_Os03g19010, LOC_Os02g49860,
LOC_Os01g07320, LOC_Os09g14530, LOC_Os07g41430, LOC_Os09g28050, LOC_Os05g18720, LOC_Os11g39430, LOC_Os11g26930, LOC_Os06g32460, LOC_Os07g45340, LOC_Os08g31840, LOC_Os07g40730, LOC_Os07g27090, LOC_Os02g18580, LOC_Os06g41950, LOC_Os11g27140, LOC_Os03g51680, LOC_Os10g09030, LOC_Os12g12680, LOC_Os02g10450, LOC_Os11g18520, LOC_Os02g36860, LOC_Os03g05580, LOC_Os02g04900, LOC_Os02g54570, LOC_Os06g06000,
LOC_Os06g19940, LOC_Os05g34914, LOC_Os05g40040, LOC_Os04g46120, LOC_Os03g48840, LOC_Os11g31020, LOC_Os01g18150, LOC_Os12g34300, LOC_Os04g30080, LOC_Os11g09050, LOC_Os09g33610, LOC_Os11g22050, LOC_Os05g08100, LOC_Os05g30770, LOC_Os03g62780, LOC_Os07g04240, LOC_Os03g50610, LOC_Os06g31760, LOC_Os02g12690, LOC_Os09g29050, LOC_Os10g34540, LOC_Os08g17140, LOC_Os11g44790, LOC_Os06g06340, LOC_Os04g35160,
LOC_Os07g14330, LOC_Os10g42090, LOC_Os03g57910, LOC_Os12g08900, LOC_Os11g36260, LOC_Os05g25800, LOC_Os02g49190, LOC_Os04g54840, LOC_Os01g61020, LOC_Os12g11560, LOC_Os05g02250, LOC_Os06g03450, LOC_Os07g47194, LOC_Os02g08310, LOC_Os06g39780, LOC_Os04g25360, LOC_Os05g06840, LOC_Os06g38250, LOC_Os10g26240, LOC_Os08g44180, LOC_Os02g18270, LOC_Os02g44910, LOC_Os08g09930, LOC_Os11g06670, LOC_Os08g17900,
LOC_Os02g38720, LOC_Os05g49480, LOC_Os02g54720, LOC_Os12g27560, LOC_Os07g39800, LOC_Os08g08420, LOC_Os10g28640, LOC_Os03g55140, LOC_Os01g18980, LOC_Os09g06860, LOC_Os10g38000, LOC_Os08g25360, LOC_Os01g70010, LOC_Os09g28860, LOC_Os10g10230, LOC_Os03g25945, LOC_Os06g09840, LOC_Os11g44350, LOC_Os04g52300, LOC_Os04g33020, LOC_Os10g05290, LOC_Os11g37010, LOC_Os08g44520, LOC_Os09g07960, LOC_Os02g31980,
LOC_Os11g11760, LOC_Os04g43140, LOC_Os06g13010, LOC_Os06g28730, LOC_Os12g13130, LOC_Os02g08340, LOC_Os05g19900, LOC_Os03g05720, LOC_Os11g18930, LOC_Os09g15620, LOC_Os02g05810, LOC_Os11g30290, LOC_Os06g50742, LOC_Os07g13870, LOC_Os02g45090, LOC_Os08g33154, LOC_Os05g15770, LOC_Os12g03870, LOC_Os08g08860, LOC_Os05g11000, LOC_Os11g28740, LOC_Os11g09970, LOC_Os06g01640, LOC_Os12g34240, LOC_Os02g37560,
LOC_Os02g20970, LOC_Os03g10340, LOC_Os12g03440, LOC_Os09g01050, LOC_Os06g06100, LOC_Os10g36750, LOC_Os08g39890, LOC_Os05g25120, LOC_Os03g30240, LOC_Os04g17660, LOC_Os11g14410, LOC_Os02g39370, LOC_Os01g63840, LOC_Os05g43880, LOC_Os05g46150, LOC_Os01g64060, LOC_Os02g48560, LOC_Os06g31740, LOC_Os04g04750, LOC_Os09g35020, LOC_Os01g11300, LOC_Os05g11700, LOC_Os03g05130, LOC_Os01g14160, LOC_Os12g36430,
LOC_Os04g05880, LOC_Os04g14740, LOC_Os07g25500, LOC_Os01g10260, LOC_Os03g49690, LOC_Os07g45770, LOC_Os04g02470, LOC_Os01g71624, LOC_Os08g40860, LOC_Os07g45160, LOC_Os09g24730, LOC_Os08g31480, wsl3, LOC_Os04g47940, LOC_Os05g10625, LOC_Os11g38180, ChrSy.fgenesh.gene.28, LOC_Os02g43370, LOC_Os09g23710, LOC_Os01g03250, LOC_Os01g32410, LOC_Os07g46470, LOC_Os10g27380, LOC_Os01g68080, LOC_Os03g51724,
LOC_Os08g05470, LOC_Os12g12290, LOC_Os11g28860, LOC_Os09g10360, LOC_Os04g12790, LOC_Os12g05394, LOC_Os11g38280, LOC_Os11g01780, LOC_Os01g20890, LOC_Os02g15280, LOC_Os06g20300, LOC_Os11g34740, LOC_Os11g25030, LOC_Os09g02214, LOC_Os08g15600, LOC_Os05g30535, ChrUn.fgenesh.gene.84, LOC_Os08g03170, LOC_Os04g51760, LOC_Os01g66870, LOC_Os05g02460, LOC_Os05g33190, LOC_Os01g45370, LOC_Os01g31650, LOC_Os04g29630,
LOC_Os01g59710, LOC_Os12g23530, LOC_Os02g04860, LOC_Os08g13780, LOC_Os01g62180, LOC_Os01g50490, LOC_Os04g47170, LOC_Os01g15420, LOC_Os03g59010, LOC_Os05g01750, LOC_Os02g20980, LOC_Os04g08250, LOC_Os06g23830, LOC_Os05g15540, LOC_Os05g37780, LOC_Os06g24404, LOC_Os06g25990, LOC_Os02g29140, LOC_Os03g18320, LOC_Os02g47890, LOC_Os04g49180, LOC_Os02g03890, LOC_Os10g34810, LOC_Os02g04240, LOC_Os08g40410,
LOC_Os11g31760, LOC_Os11g04295, LOC_Os03g31160, LOC_Os05g11810, LOC_Os01g74350, LOC_Os06g31380, LOC_Os02g47070, LOC_Os05g05210, LOC_Os06g48430, LOC_Os08g26680, LOC_Os04g53470, LOC_Os08g30490, LOC_Os03g50090, LOC_Os03g09190, LOC_Os05g31170, LOC_Os12g36000, LOC_Os02g34270, LOC_Os02g16340, LOC_Os01g62360, LOC_Os06g12110, LOC_Os05g25470, LOC_Os10g03700, LOC_Os09g19550, LOC_Os12g29140, LOC_Os01g73150,
LOC_Os03g57960, LOC_Os06g45070, LOC_Os04g56590, LOC_Os02g20530, LOC_Os10g08040, LOC_Os08g41910, LOC_Os12g16860, LOC_Os06g49170, LOC_Os05g05850, LOC_Os06g17110, LOC_Os03g32526, LOC_Os06g42040, LOC_Os01g66260, LOC_Os11g39810, LOC_Os11g16810, LOC_Os12g42530, LOC_Os12g15060, LOC_Os06g12129, LOC_Os06g14750, LOC_Os04g11590, LOC_Os11g05240, LOC_Os01g49770, LOC_Os11g17870, LOC_Os10g09950, LOC_Os03g52470,
LOC_Os01g22600, LOC_Os12g34940, LOC_Os02g36580, LOC_Os01g18010, LOC_Os05g24930, LOC_Os09g07560, LOC_Os04g47570, LOC_Os11g07340, LOC_Os06g06620, LOC_Os06g32110, LOC_Os05g33300, LOC_Os07g10080, LOC_Os02g01690, LOC_Os11g42740, LOC_Os01g67930, LOC_Os01g51810, LOC_Os01g32439, LOC_Os09g15570, LOC_Os01g51710, LOC_Os04g46850, LOC_Os06g11830, LOC_Os10g24260, LOC_Os01g21550, LOC_Os01g46800, LOC_Os05g17110,
LOC_Os04g54560, LOC_Os05g23040, LOC_Os08g20359, LOC_Os12g37669, LOC_Os01g54540, LOC_Os04g08070, LOC_Os10g02630, LOC_Os04g50720, LOC_Os06g41920, LOC_Os11g24180, LOC_Os08g07000, LOC_Os03g63920, LOC_Os07g36590, LOC_Os01g52490, LOC_Os03g25220, LOC_Os11g31680, LOC_Os04g11520, LOC_Os11g27300, LOC_Os02g55140, LOC_Os11g35710, LOC_Os03g11020, LOC_Os08g02610, LOC_Os02g56014, LOC_Os01g22150, LOC_Os08g21280,
LOC_Os04g52820, LOC_Os04g41490, LOC_Os12g09600, LOC_Os07g13430, LOC_Os12g35140, LOC_Os09g27900, LOC_Os03g44440, LOC_Os09g10850, LOC_Os03g56400, LOC_Os07g23390, LOC_Os11g26350, LOC_Os06g20500, LOC_Os02g37760, LOC_Os09g18320, LOC_Os11g16740, LOC_Os03g18620, LOC_Os04g15600, LOC_Os10g08790, LOC_Os12g32080, LOC_Os12g02410, LOC_Os02g20729, LOC_Os01g59370, LOC_Os02g17250, LOC_Os09g13280, LOC_Os07g26310,
LOC_Os06g44660, LOC_Os01g12950, LOC_Os03g11860, LOC_Os07g09590, LOC_Os04g05910, LOC_Os01g41390, LOC_Os10g34180, LOC_Os12g07790, LOC_Os04g41780, LOC_Os05g22980, LOC_Os04g55220, LOC_Os03g61960, LOC_Os09g17430, LOC_Os11g06750, LOC_Os04g55400, LOC_Os04g12460, LOC_Os04g22410, LOC_Os12g40279, LOC_Os02g43500, LOC_Os05g32180, LOC_Os07g12790, LOC_Os12g10240, LOC_Os06g51380, LOC_Os06g41590, LOC_Os02g18780,
LOC_Os08g11410, LOC_Os09g34300, LOC_Os01g55120, LOC_Os11g05310, LOC_Os01g66530, LOC_Os05g25390, LOC_Os05g37550, LOC_Os07g45730, LOC_Os05g26220, LOC_Os04g16080, LOC_Os05g35920, LOC_Os12g29080, LOC_Os11g19680, LOC_Os06g49730, LOC_Os07g31690, LOC_Os12g09290, LOC_Os03g22655, LOC_Os11g30030, LOC_Os01g03980, LOC_Os03g16470, LOC_Os02g48910, LOC_Os06g23050, LOC_Os06g33060, LOC_Os05g29150, LOC_Os04g55950,
LOC_Os01g74152, LOC_Os06g27610, LOC_Os08g12320, LOC_Os05g27250, LOC_Os11g40480, LOC_Os11g25470, LOC_Os07g22450, LOC_Os02g26650, LOC_Os09g34160, LOC_Os06g07860, LOC_Os12g02550, LOC_Os12g28659, LOC_Os06g10720, LOC_Os07g39570, LOC_Os03g50820, LOC_Os09g11470, LOC_Os04g56670, LOC_Os04g28440, LOC_Os05g40560, LOC_Os01g56420, LOC_Os11g47830, LOC_Os10g20470, LOC_Os07g08070, LOC_Os05g43070, LOC_Os02g56960,
LOC_Os04g56580, LOC_Os12g07810, LOC_Os06g46860, LOC_Os04g51960, LOC_Os01g11570, LOC_Os05g31680, LOC_Os04g40840, LOC_Os09g35770, LOC_Os04g13874, LOC_Os08g42610, LOC_Os05g18200, LOC_Os08g01200, LOC_Os01g25210, LOC_Os06g04150, LOC_Os01g18310, LOC_Os08g31120, LOC_Os05g31080, LOC_Os01g23660, LOC_Os03g53780, LOC_Os08g40630, LOC_Os06g29800, LOC_Os03g22350, LOC_Os06g44220, LOC_Os02g18550, LOC_Os10g27390,
LOC_Os10g21170, LOC_Os03g01520, LOC_Os11g32369, LOC_Os02g39410, LOC_Os02g50580, LOC_Os07g37850, LOC_Os07g28690, LOC_Os07g47900, LOC_Os08g10630, LOC_Os01g12381, ChrUn.fgenesh.gene.92, LOC_Os06g37000, LOC_Os11g04790, LOC_Os02g33300, LOC_Os06g36650, LOC_Os01g30990, LOC_Os07g01610, LOC_Os12g22020, LOC_Os04g10620, LOC_Os04g30980, LOC_Os05g15610, LOC_Os01g12310, LOC_Os09g27180, LOC_Os09g23460, LOC_Os01g51990,
LOC_Os07g39080, LOC_Os12g12620, LOC_Os06g14700, LOC_Os05g35430, LOC_Os09g19570, LOC_Os05g13390, LOC_Os08g41590, LOC_Os02g17520, LOC_Os08g03180, LOC_Os03g51760, LOC_Os02g33090, LOC_Os05g41110, LOC_Os06g37460, LOC_Os10g36070, LOC_Os02g09470, LOC_Os11g32940, LOC_Os02g30560, LOC_Os03g25410, LOC_Os02g39170, LOC_Os08g40590, LOC_Os02g17370, LOC_Os10g28150, LOC_Os08g08020, LOC_Os01g54000, LOC_Os02g09960,
LOC_Os03g48090, LOC_Os01g66720, LOC_Os10g01770, LOC_Os10g41470, LOC_Os05g02100, LOC_Os02g35750, LOC_Os10g31310, LOC_Os06g06170
